Organism: Homo sapiens
Evidence: text mining, prediction, high-throughput screens or automatic expansion of pathway diagrams; not curated as such by hand

Text-mined or predicted regulation:
Transcription factors without a cited paper, each regulates transcription of [this gene product]: EGR1, ESR1, FOS, TFAP2C [PAZAR, DoRothEA confidence D]; STAT2 [ReMap, DoRothEA confidence D]

Target: LIX1L
Identifier: Q8IVB5
Protein name: LIX1-like protein